L-histidine biosynthesis in Rhynchosporium agropyri

Class: Amino-acid biosynthesis. Proteins placed by automatic annotation (unreviewed entries).

Sub-pathway: L-histidine from 5-phospho-alpha-D-ribose 1-diphosphate
Step 1 of 9: ATP phosphoribosyltransferase (EC 2.4.2.17). Genes: RAG0_07087 (A0A1E1KJW8)
  1-(5-phospho-beta-D-ribosyl)-ATP + diphosphate = 5-phospho-alpha-D-ribose 1-diphosphate + ATP [RHEA:18473]
Step 3 of 9: phosphoribosyl-AMP cyclohydrolase (EC 3.5.4.19); phosphoribosyl-ATP diphosphatase (EC 3.6.1.31); histidinol dehydrogenase (EC 1.1.1.23). Genes: RAG0_08532 (A0A1E1KU92)
  1-(5-phospho-beta-D-ribosyl)-5'-AMP + H2O = 1-(5-phospho-beta-D-ribosyl)-5-[(5-phospho-beta-D-ribosylamino)methylideneamino]imidazole-4-carboxamide [RHEA:20049]
  1-(5-phospho-beta-D-ribosyl)-ATP + H2O = 1-(5-phospho-beta-D-ribosyl)-5'-AMP + diphosphate + H(+) [RHEA:22828]
  L-histidinol + 2 NAD(+) + H2O = L-histidine + 2 NADH + 3 H(+) [RHEA:20641]
Step 5 of 9: imidazole glycerol-phosphate synthase (EC 4.3.2.10); glutaminase (EC 3.5.1.2). Genes: RAG0_12129 (A0A1E1L7A8)
  5-[(5-phospho-1-deoxy-D-ribulos-1-ylimino)methylamino]-1-(5-phospho-beta-D-ribosyl)imidazole-4-carboxamide + L-glutamine = D-erythro-1-(imidazol-4-yl)glycerol 3-phosphate + 5-amino-1-(5-phospho-beta-D-ribosyl)imidazole-4-carboxamide + L-glutamate + H(+) [RHEA:24793]
  L-glutamine + H2O = L-glutamate + NH4(+) [RHEA:15889]
Step 6 of 9: imidazoleglycerol-phosphate dehydratase (EC 4.2.1.19). Genes: RAG0_12119 (A0A1E1L7D4)
  D-erythro-1-(imidazol-4-yl)glycerol 3-phosphate = 3-(imidazol-4-yl)-2-oxopropyl phosphate + H2O [RHEA:11040]
Step 8 of 9: histidinol-phosphatase (EC 3.1.3.15). Genes: RAG0_12132 (A0A1E1L7F3)
  L-histidinol phosphate + H2O = L-histidinol + phosphate [RHEA:14465]
